Organism: Oryza glumaepatula
Source: PlantRegMap
Method: promoter scan with the factor's binding motif, no further support

Genes with the motif in their promoter (1254):
OGLUM03G14630, OGLUM10G05910, OGLUM01G17730, OGLUM08G21320, OGLUM05G23800, OGLUM08G02480, OGLUM07G21000, OGLUM10G16620, OGLUM08G22740, OGLUM12G16220, OGLUM03G35250, OGLUM05G18930, OGLUM02G05870, OGLUM09G06630, OGLUM07G00500, OGLUM04G01300, OGLUM03G22230, OGLUM02G37980, OGLUM06G09400, OGLUM08G08440, OGLUM06G07730, OGLUM01G46420, OGLUM11G21390, OGLUM08G10050, OGLUM01G24030,
OGLUM06G21780, OGLUM05G11350, OGLUM08G25280, OGLUM06G27010, OGLUM04G21510, OGLUM12G10650, OGLUM05G28880, OGLUM01G29400, OGLUM01G13380, OGLUM03G08450, OGLUM08G09210, OGLUM06G29800, OGLUM02G38710, OGLUM01G08380, OGLUM11G02460, OGLUM12G16240, OGLUM11G14610, OGLUM02G17550, OGLUM05G00850, OGLUM06G14880, OGLUM05G05550, OGLUM02G16130, EPlOGLuG00000000079, OGLUM03G21820, OGLUM09G09170,
OGLUM12G08080, OGLUM12G10350, OGLUM03G18270, OGLUM02G08130, OGLUM09G08810, OGLUM03G13050, OGLUM06G11910, EPlOGLuG00000002975, OGLUM03G07320, OGLUM09G10780, OGLUM04G07250, OGLUM11G07880, OGLUM04G05300, OGLUM03G14750, OGLUM02G22230, OGLUM09G05470, OGLUM01G11210, OGLUM05G14150, OGLUM10G19870, OGLUM10G15950, OGLUM06G23830, OGLUM08G22570, OGLUM06G00430, OGLUM04G19160, OGLUM02G10540,
OGLUM06G06400, OGLUM08G15790, OGLUM06G19670, OGLUM04G19360, OGLUM02G04720, EPlOGLuG00000003306, OGLUM07G12430, OGLUM01G43320, OGLUM11G11470, OGLUM09G18860, OGLUM02G06060, OGLUM02G16070, OGLUM02G34770, OGLUM01G27210, OGLUM01G03940, OGLUM02G09860, OGLUM04G00990, OGLUM09G15350, OGLUM06G28220, OGLUM01G42940, OGLUM03G33900, OGLUM01G26000, OGLUM11G19880, OGLUM09G14210, OGLUM03G22050,
OGLUM10G04190, OGLUM07G17230, OGLUM03G11180, OGLUM12G15240, OGLUM05G23860, OGLUM01G25840, OGLUM11G07790, OGLUM08G05120, OGLUM02G12750, OGLUM12G01750, EPlOGLuG00000003164, OGLUM03G01860, OGLUM06G27500, OGLUM03G27220, OGLUM12G20410, OGLUM05G19700, OGLUM02G21750, OGLUM10G02470, OGLUM07G23080, OGLUM12G11890, EPlOGLuG00000002586, OGLUM11G09120, OGLUM08G16570, OGLUM11G12450, OGLUM05G16520,
OGLUM10G06950, OGLUM08G07180, OGLUM04G15140, EPlOGLuG00000002260, OGLUM02G12730, OGLUM02G01280, OGLUM02G00210, OGLUM01G49110, OGLUM10G11390, OGLUM02G19840, OGLUM01G24530, OGLUM01G12240, OGLUM10G02810, OGLUM07G15760, EPlOGLuG00000001623, OGLUM04G02640, OGLUM10G06750, OGLUM09G02570, OGLUM09G20840, OGLUM10G13020, OGLUM08G04360, OGLUM03G07840, OGLUM04G12630, OGLUM04G18090, OGLUM07G25330,
OGLUM02G37120, OGLUM07G07300, OGLUM12G10580, OGLUM09G16070, OGLUM10G17910, OGLUM01G23520, OGLUM02G23880, OGLUM05G06630, OGLUM03G29670, OGLUM09G05230, OGLUM12G07210, OGLUM05G24150, OGLUM09G07950, OGLUM02G03230, OGLUM08G24670, EPlOGLuG00000001995, OGLUM03G10640, OGLUM03G20260, OGLUM07G17320, OGLUM06G12060, EPlOGLuG00000002093, OGLUM04G22400, OGLUM01G04320, OGLUM07G05480, OGLUM03G04260,
OGLUM03G12780, OGLUM08G21250, OGLUM12G08660, OGLUM03G16510, OGLUM01G38050, OGLUM08G03810, EPlOGLuG00000000210, OGLUM08G23900, OGLUM05G17480, OGLUM07G17290, OGLUM03G23820, OGLUM03G35010, OGLUM08G22540, OGLUM09G08750, EPlOGLuG00000002125, OGLUM02G28140, OGLUM02G21520, OGLUM12G06310, OGLUM09G21040, OGLUM05G28740, OGLUM03G38350, EPlOGLuG00000000741, OGLUM02G33970, OGLUM01G41410, OGLUM07G16620,
OGLUM01G06010, OGLUM07G05380, OGLUM12G08240, OGLUM06G04350, OGLUM04G23340, OGLUM09G05010, OGLUM06G15850, OGLUM05G12880, OGLUM04G23790, OGLUM01G26210, OGLUM04G23280, OGLUM12G08210, OGLUM03G33870, OGLUM09G03460, OGLUM02G14280, EPlOGLuG00000000053, EPlOGLuG00000001798, OGLUM05G13560, OGLUM07G21870, OGLUM09G08190, OGLUM06G27110, OGLUM06G28380, OGLUM12G11720, OGLUM03G20700, OGLUM09G15240,
OGLUM03G37770, OGLUM12G16290, OGLUM03G40560, OGLUM08G14610, OGLUM09G18590, OGLUM02G05580, OGLUM02G36070, OGLUM01G09680, OGLUM11G14920, OGLUM12G12980, OGLUM06G01480, OGLUM02G06890, OGLUM02G07060, OGLUM03G22030, OGLUM04G10380, OGLUM12G18020, OGLUM06G23720, EPlOGLuG00000001846, OGLUM06G00590, OGLUM04G12220, OGLUM04G08440, OGLUM03G23530, OGLUM02G06140, OGLUM01G31940, OGLUM01G20470,
EPlOGLuG00000000030, OGLUM07G01440, OGLUM03G32730, OGLUM04G02280, OGLUM04G04600, OGLUM01G12010, OGLUM07G09220, OGLUM09G01420, OGLUM08G09710, OGLUM05G07420, OGLUM03G22430, OGLUM05G28470, OGLUM03G03670, OGLUM06G00700, OGLUM06G04110, OGLUM01G36660, OGLUM04G17490, OGLUM08G08770, OGLUM08G25050, OGLUM04G09370, OGLUM07G26780, OGLUM06G19790, OGLUM03G32450, OGLUM02G18010, OGLUM01G34410,
OGLUM03G30000, OGLUM08G08890, OGLUM03G00410, EPlOGLuG00000002523, OGLUM03G12080, OGLUM01G26250, OGLUM10G14070, OGLUM02G05890, OGLUM07G05210, OGLUM12G00970, OGLUM03G37040, EPlOGLuG00000001488, OGLUM03G07740, OGLUM10G16270, OGLUM02G15550, EPlOGLuG00000002497, OGLUM01G07960, OGLUM05G11690, OGLUM06G11300, OGLUM03G37900, OGLUM05G21770, OGLUM07G12540, OGLUM08G25530, OGLUM07G12680, OGLUM04G25080,
OGLUM02G02750, OGLUM01G00200, OGLUM03G24390, OGLUM08G20130, OGLUM05G07790, OGLUM09G03820, OGLUM02G30000, OGLUM10G14770, OGLUM08G01030, OGLUM01G31980, OGLUM08G06880, OGLUM11G04980, EPlOGLuG00000001158, OGLUM08G03440, OGLUM09G20850, EPlOGLuG00000002351, OGLUM02G14130, OGLUM08G00290, OGLUM04G01860, OGLUM01G18450, OGLUM03G20520, OGLUM12G13700, OGLUM03G35050, OGLUM01G42850, OGLUM12G18300,
EPlOGLuG00000000575, OGLUM08G03300, OGLUM01G27190, OGLUM03G33460, OGLUM06G20380, OGLUM11G17760, OGLUM06G06080, OGLUM12G03300, OGLUM02G06330, OGLUM03G11330, OGLUM09G12520, OGLUM12G09960, OGLUM04G09670, OGLUM08G01910, OGLUM02G37430, OGLUM02G22260, OGLUM02G21510, OGLUM05G28950, OGLUM09G14450, OGLUM07G08420, OGLUM03G01230, OGLUM01G39940, OGLUM08G12860, OGLUM08G25060, OGLUM04G15540,
EPlOGLuG00000002454, OGLUM07G11920, OGLUM02G35200, OGLUM07G14760, OGLUM03G28100, OGLUM02G24690, OGLUM11G18360, OGLUM09G09300, EPlOGLuG00000002028, EPlOGLuG00000001175, OGLUM07G11670, OGLUM09G21160, OGLUM08G01350, OGLUM01G44820, OGLUM06G27880, OGLUM01G25560, EPlOGLuG00000002119, OGLUM07G21380, EPlOGLuG00000001055, OGLUM09G10980, OGLUM02G01430, OGLUM03G39020, OGLUM07G05820, OGLUM04G08390, OGLUM11G12380,
OGLUM12G04080, EPlOGLuG00000002797, OGLUM02G18410, OGLUM08G02800, OGLUM09G07650, OGLUM09G21240, OGLUM08G06120, EPlOGLuG00000002014, OGLUM05G19990, OGLUM04G26170, OGLUM03G37100, OGLUM02G30940, OGLUM04G25810, OGLUM02G32720, OGLUM04G11980, OGLUM01G07330, OGLUM07G17000, EPlOGLuG00000002445, OGLUM03G41380, OGLUM11G14590, OGLUM08G17060, OGLUM03G27360, OGLUM08G12170, OGLUM02G30890, OGLUM01G39950,
OGLUM01G44980, OGLUM03G27460, OGLUM09G06090, OGLUM06G28280, EPlOGLuG00000003567, OGLUM07G01600, OGLUM04G13510, OGLUM08G20260, OGLUM10G14370, OGLUM03G22590, OGLUM06G15950, OGLUM05G06810, OGLUM07G21300, OGLUM02G15510, OGLUM05G02930, OGLUM05G05890, OGLUM01G43120, OGLUM03G34560, OGLUM10G15940, OGLUM06G23790, OGLUM08G00450, OGLUM12G01200, OGLUM12G20040, OGLUM07G00590, OGLUM06G15100,
OGLUM05G16640, OGLUM12G14300, OGLUM04G06630, OGLUM02G12540, OGLUM11G14950, OGLUM11G04030, OGLUM02G09320, OGLUM07G24900, OGLUM11G13820, OGLUM03G30470, EPlOGLuG00000002047, OGLUM03G23180, OGLUM02G30010, OGLUM01G25780, OGLUM09G09250, OGLUM05G27540, OGLUM04G03610, OGLUM04G08750, OGLUM01G06590, OGLUM03G26960, OGLUM06G19440, OGLUM03G22550, OGLUM07G24030, OGLUM06G07610, OGLUM06G01630,
OGLUM02G19870, OGLUM09G11790, OGLUM09G12310, OGLUM10G18130, OGLUM11G08940, OGLUM05G03210, OGLUM01G21310, OGLUM10G15400, OGLUM06G24990, OGLUM06G13540, OGLUM07G19950, OGLUM11G03380, OGLUM12G04590, OGLUM11G04370, OGLUM03G12760, OGLUM07G19010, OGLUM10G04200, OGLUM02G19420, OGLUM04G26480, OGLUM01G00570, OGLUM09G02150, OGLUM11G06020, OGLUM01G13730, EPlOGLuG00000002491, OGLUM10G19750,
OGLUM09G05380, EPlOGLuG00000001893, OGLUM07G11760, OGLUM01G46320, OGLUM03G17840, OGLUM03G12090, OGLUM05G04440, OGLUM07G19020, OGLUM10G02950, OGLUM03G33530, OGLUM04G02520, OGLUM01G20820, OGLUM10G04390, OGLUM02G06110, OGLUM06G29740, OGLUM12G21620, OGLUM06G24220, OGLUM10G10430, OGLUM05G18480, OGLUM07G16900, OGLUM10G04250, EPlOGLuG00000000171, OGLUM02G31320, OGLUM05G07270, OGLUM01G02310,
EPlOGLuG00000003384, OGLUM12G14500, OGLUM05G15970, OGLUM10G03830, OGLUM11G08900, OGLUM01G37760, OGLUM02G25990, OGLUM12G15320, OGLUM08G18050, OGLUM01G49410, OGLUM02G14600, OGLUM12G16130, OGLUM01G07030, OGLUM01G41040, OGLUM07G17520, OGLUM10G16140, OGLUM07G06370, OGLUM07G19110, OGLUM05G12810, OGLUM02G35040, OGLUM02G09420, OGLUM01G18380, OGLUM01G36570, OGLUM06G26330, OGLUM05G18900,
OGLUM12G17450, OGLUM05G29730, OGLUM11G15250, EPlOGLuG00000001219, OGLUM12G03700, OGLUM04G21640, OGLUM01G35560, OGLUM06G13940, OGLUM09G07080, OGLUM04G00070, OGLUM11G18770, OGLUM05G20410, OGLUM02G26950, OGLUM01G01390, OGLUM09G09570, OGLUM05G09310, OGLUM01G03840, OGLUM05G24050, OGLUM06G22480, OGLUM08G13620, OGLUM06G22890, OGLUM03G25690, OGLUM11G10790, OGLUM08G24180, OGLUM06G22640,
OGLUM07G22530, OGLUM03G04350, OGLUM08G04580, OGLUM12G17390, OGLUM09G12960, OGLUM07G07970, OGLUM02G09100, OGLUM09G04360, OGLUM08G14350, OGLUM05G16190, OGLUM02G05090, OGLUM03G27670, OGLUM08G05470, OGLUM10G08980, OGLUM11G16050, OGLUM05G23510, OGLUM03G14900, OGLUM10G08590, OGLUM09G08970, OGLUM03G26090, OGLUM04G25170, OGLUM12G13850, OGLUM09G03170, OGLUM09G16310, OGLUM02G29520,
OGLUM03G33880, OGLUM03G20360, OGLUM07G09990, OGLUM03G27390, OGLUM11G17180, EPlOGLuG00000003296, OGLUM02G15010, EPlOGLuG00000001769, OGLUM09G12740, OGLUM06G07840, OGLUM04G00800, OGLUM04G27880, OGLUM10G02200, OGLUM01G17860, OGLUM03G34700, OGLUM12G11970, OGLUM05G26700, EPlOGLuG00000002279, OGLUM01G29940, OGLUM07G20590, OGLUM04G03600, OGLUM03G31160, OGLUM10G19010, OGLUM11G09410, OGLUM06G22750,
OGLUM01G15450, OGLUM09G01680, OGLUM10G15150, EPlOGLuG00000001686, OGLUM08G13590, EPlOGLuG00000003089, OGLUM10G15660, OGLUM06G20870, OGLUM05G24190, OGLUM01G02740, OGLUM12G14980, OGLUM10G10090, OGLUM05G13290, OGLUM04G29770, OGLUM03G16260, OGLUM03G01500, OGLUM02G05220, OGLUM01G45380, OGLUM07G20860, OGLUM01G23290, EPlOGLuG00000000755, OGLUM05G13310, OGLUM10G12570, OGLUM04G13210, OGLUM02G34070,
OGLUM04G13870, OGLUM04G07140, OGLUM02G13240, OGLUM05G22610, OGLUM09G08900, OGLUM08G14620, EPlOGLuG00000002930, OGLUM07G22170, OGLUM07G08060, OGLUM03G15400, OGLUM02G29380, OGLUM02G13300, OGLUM06G02110, EPlOGLuG00000001894, OGLUM11G11280, OGLUM03G22020, OGLUM12G14660, OGLUM04G11710, OGLUM10G16810, OGLUM02G34130, OGLUM12G19870, OGLUM02G24990, OGLUM01G45280, OGLUM09G15630, OGLUM02G19070,
OGLUM03G17190, OGLUM03G03900, OGLUM11G04130, OGLUM01G46840, OGLUM01G12640, OGLUM11G04360, OGLUM05G14460, OGLUM07G13660, OGLUM09G08700, OGLUM01G18790, OGLUM10G04470, OGLUM01G20750, OGLUM06G21770, OGLUM04G04900, OGLUM01G16510, EPlOGLuG00000001889, OGLUM05G10290, OGLUM03G25920, OGLUM01G38350, OGLUM04G02690, OGLUM04G29620, EPlOGLuG00000001086, OGLUM03G14480, OGLUM12G19430, OGLUM01G31200,
OGLUM04G29020, OGLUM09G05460, OGLUM07G14510, OGLUM10G04540, OGLUM05G26610, OGLUM05G22430, OGLUM12G10850, EPlOGLuG00000001951, OGLUM06G27700, OGLUM02G05910, OGLUM12G21000, OGLUM11G00320, EPlOGLuG00000001420, OGLUM01G32970, OGLUM04G05520, OGLUM06G18660, EPlOGLuG00000002742, OGLUM01G00210, OGLUM11G20520, OGLUM03G18850, OGLUM02G02350, OGLUM05G11670, OGLUM07G00850, OGLUM03G22970, OGLUM09G20610,
OGLUM05G02180, OGLUM08G06590, OGLUM04G24480, OGLUM12G01760, OGLUM01G18550, EPlOGLuG00000002661, OGLUM02G38180, OGLUM01G24570, OGLUM10G13200, OGLUM04G28680, OGLUM05G02900, OGLUM03G17650, OGLUM09G01230, OGLUM08G12910, OGLUM04G23240, OGLUM12G16340, OGLUM10G17800, EPlOGLuG00000003149, OGLUM04G29710, OGLUM05G06540, OGLUM12G07710, OGLUM10G09270, OGLUM12G15710, OGLUM08G21880, OGLUM11G19750,
OGLUM02G07810, OGLUM08G14760, OGLUM04G14310, OGLUM05G03620, OGLUM11G14310, OGLUM06G06600, OGLUM01G11490, OGLUM01G41490, OGLUM05G16550, OGLUM02G25930, OGLUM01G09450, OGLUM04G18850, OGLUM08G14130, OGLUM07G03830, OGLUM08G19430, OGLUM07G14690, OGLUM02G22410, OGLUM01G12480, OGLUM07G17490, OGLUM02G17840, OGLUM01G17110, EPlOGLuG00000001651, OGLUM01G00020, OGLUM01G19280, OGLUM06G01210,
OGLUM08G19310, OGLUM11G01520, OGLUM02G11250, OGLUM12G00150, OGLUM04G18480, EPlOGLuG00000002147, OGLUM12G08160, OGLUM11G08190, OGLUM05G26720, OGLUM01G31810, OGLUM02G36820, OGLUM08G10920, OGLUM10G12840, OGLUM04G21920, OGLUM10G17300, OGLUM10G14980, OGLUM09G03390, OGLUM03G09580, OGLUM03G31520, OGLUM02G21710, OGLUM05G16570, OGLUM05G21740, EPlOGLuG00000001088, EPlOGLuG00000000659, OGLUM01G24860,
OGLUM06G07750, OGLUM05G04840, EPlOGLuG00000003493, OGLUM11G12390, OGLUM04G19480, OGLUM12G13970, OGLUM03G14310, OGLUM01G03730, OGLUM07G24270, OGLUM07G26900, EPlOGLuG00000001516, OGLUM09G20480, EPlOGLuG00000001617, OGLUM10G00890, OGLUM01G16220, OGLUM12G06360, OGLUM11G03840, OGLUM06G24740, OGLUM05G19340, OGLUM02G06350, OGLUM06G04020, OGLUM03G41090, EPlOGLuG00000001040, OGLUM06G10530, OGLUM02G22740,
OGLUM03G06170, OGLUM08G08910, OGLUM03G18880, OGLUM05G23660, OGLUM05G25620, OGLUM06G06750, OGLUM12G18380, OGLUM06G05150, OGLUM08G16790, OGLUM03G18090, OGLUM08G09470, OGLUM07G12810, OGLUM04G23210, EPlOGLuG00000001731, OGLUM03G25190, OGLUM04G30740, OGLUM11G18740, OGLUM07G24010, OGLUM09G01470, EPlOGLuG00000001290, OGLUM07G20980, OGLUM07G13640, OGLUM03G29180, EPlOGLuG00000002157, OGLUM07G10700,
OGLUM05G03060, OGLUM12G05110, OGLUM10G15020, OGLUM03G05370, EPlOGLuG00000002900, OGLUM02G24100, OGLUM04G07510, OGLUM05G06620, EPlOGLuG00000001719, OGLUM01G33070, OGLUM01G40250, OGLUM06G00230, OGLUM06G25130, OGLUM10G14840, EPlOGLuG00000000960, OGLUM12G17300, OGLUM03G40900, OGLUM02G07700, OGLUM02G34610, OGLUM11G05500, OGLUM01G47550, OGLUM09G09010, OGLUM11G04310, OGLUM03G39970, OGLUM03G34990,
OGLUM01G40710, OGLUM06G01700, OGLUM06G11150, OGLUM05G19680, OGLUM01G27330, OGLUM01G16410, OGLUM12G21910, OGLUM03G37510, OGLUM02G15420, OGLUM02G36880, OGLUM06G12710, OGLUM05G28990, OGLUM06G12530, OGLUM03G35840, OGLUM01G45150, OGLUM08G21980, OGLUM10G14570, OGLUM02G15940, OGLUM08G20980, OGLUM09G14030, OGLUM02G35060, OGLUM10G09420, OGLUM04G14560, OGLUM03G34540, EPlOGLuG00000003148,
EPlOGLuG00000000839, OGLUM07G10200, OGLUM06G21240, OGLUM04G15620, OGLUM06G11660, OGLUM04G00690, OGLUM09G07750, EPlOGLuG00000001159, OGLUM03G06730, OGLUM12G02140, OGLUM07G24570, OGLUM01G12970, OGLUM02G07070, OGLUM02G25840, OGLUM04G28730, OGLUM01G43090, OGLUM03G24310, OGLUM03G20420, OGLUM12G11710, OGLUM10G10580, OGLUM08G21550, OGLUM07G10710, EPlOGLuG00000000606, OGLUM08G00720, OGLUM04G13600,
OGLUM05G17160, OGLUM01G20370, EPlOGLuG00000002754, OGLUM06G18770, OGLUM07G20260, OGLUM10G12670, OGLUM11G18510, OGLUM04G16160, EPlOGLuG00000001542, OGLUM03G32600, OGLUM08G15920, OGLUM02G24750, OGLUM02G34550, OGLUM10G08000, OGLUM05G09040, OGLUM06G04370, OGLUM08G10670, OGLUM11G07710, OGLUM12G11520, OGLUM05G02040, OGLUM12G06150, OGLUM09G00750, OGLUM05G04320, OGLUM11G18250, OGLUM02G06560,
OGLUM02G13800, OGLUM10G16240, OGLUM12G10490, OGLUM04G30730, OGLUM06G27790, OGLUM11G08380, OGLUM03G30350, OGLUM01G39050, OGLUM10G19380, OGLUM01G15890, OGLUM03G20310, OGLUM09G07580, OGLUM02G15810, OGLUM03G11690, OGLUM04G07030, OGLUM12G14320, OGLUM02G37130, OGLUM03G22640, OGLUM01G30350, OGLUM03G15780, OGLUM07G20450, EPlOGLuG00000000201, OGLUM12G17290, OGLUM02G35450, OGLUM01G21980,
OGLUM03G31090, OGLUM08G21430, OGLUM05G19530, OGLUM01G44850, OGLUM04G10480, OGLUM10G19700, OGLUM01G15240, OGLUM06G25250, OGLUM05G08110, OGLUM06G18070, OGLUM01G17930, OGLUM12G22050, EPlOGLuG00000000479, OGLUM10G15030, OGLUM11G10940, OGLUM08G21170, OGLUM02G33050, OGLUM04G07230, OGLUM03G34910, OGLUM01G01200, OGLUM03G16060, OGLUM05G15070, OGLUM01G44690, OGLUM01G26330, OGLUM01G27380,
OGLUM05G11200, OGLUM05G06190, OGLUM01G19600, EPlOGLuG00000000771, OGLUM09G13130, OGLUM02G16500, OGLUM06G22040, OGLUM06G15010, OGLUM02G09770, OGLUM10G01410, EPlOGLuG00000001285, OGLUM04G14890, OGLUM07G06230, EPlOGLuG00000001679, OGLUM10G13210, OGLUM04G03920, OGLUM09G12110, OGLUM01G11260, OGLUM03G10400, OGLUM03G33820, OGLUM01G23530, EPlOGLuG00000000921, OGLUM09G18310, OGLUM12G12740, OGLUM01G24480,
OGLUM11G03670, OGLUM07G25880, OGLUM12G10130, OGLUM08G00860, OGLUM04G20410, OGLUM02G03360, OGLUM06G19350, OGLUM01G27750, OGLUM01G48790, OGLUM09G15800, OGLUM07G08270, OGLUM08G12600, OGLUM03G32960, OGLUM04G19280, OGLUM10G05520, OGLUM12G11330, OGLUM12G21460, OGLUM03G21710, OGLUM11G17100, OGLUM03G19740, OGLUM06G29430, OGLUM01G14230, OGLUM07G17160, OGLUM05G06220, OGLUM04G28720,
OGLUM06G02870, OGLUM10G10380, OGLUM06G03890, OGLUM10G17500, OGLUM01G42780, OGLUM11G14780, OGLUM02G31150, OGLUM10G04820, OGLUM03G02850, EPlOGLuG00000000139, OGLUM06G13220, OGLUM11G16260, OGLUM12G12580, OGLUM03G11700, OGLUM05G22190, OGLUM09G12330, OGLUM01G10080, EPlOGLuG00000000792, OGLUM05G09050, OGLUM03G16930, OGLUM01G28320, EPlOGLuG00000003013, OGLUM01G20810, OGLUM03G32060, OGLUM12G07560,
OGLUM05G05880, OGLUM04G01390, OGLUM10G04670, OGLUM09G19960, OGLUM05G12550, OGLUM01G39750, OGLUM03G09310, OGLUM02G24610, OGLUM07G09610, OGLUM05G17620, OGLUM09G01850, EPlOGLuG00000000420, OGLUM05G03760, OGLUM12G08040, OGLUM07G19910, EPlOGLuG00000001845, OGLUM08G00220, OGLUM05G01850, OGLUM11G03450, EPlOGLuG00000003528, OGLUM01G45850, OGLUM09G15480, OGLUM12G02250, OGLUM07G00100, OGLUM03G21940,
OGLUM04G06930, OGLUM12G10630, OGLUM08G24960, OGLUM01G44610, OGLUM02G05460, OGLUM03G04280, OGLUM02G06750, OGLUM06G03990, EPlOGLuG00000000194, OGLUM07G12090, OGLUM09G12560, OGLUM03G38140, OGLUM12G16810, EPlOGLuG00000001187, OGLUM08G17790, OGLUM11G01650, OGLUM04G00970, OGLUM01G01490, OGLUM09G03160, OGLUM02G35420, OGLUM03G21600, OGLUM03G39660, OGLUM01G26130, OGLUM07G05730, OGLUM02G08190,
OGLUM04G08970, EPlOGLuG00000001227, OGLUM01G30100, OGLUM01G11160, OGLUM04G07280, OGLUM08G08930, OGLUM07G13530, OGLUM08G03730, OGLUM11G07470, OGLUM09G14520, OGLUM01G20500, OGLUM10G17510, OGLUM04G00020, OGLUM02G11070, OGLUM05G26170, OGLUM07G24980, OGLUM09G17340, OGLUM07G14070, OGLUM05G23270, OGLUM09G08870, OGLUM01G09830, OGLUM03G20440, OGLUM03G28990, OGLUM03G31850, OGLUM01G19330,
OGLUM02G12530, OGLUM01G45630, OGLUM06G02780, OGLUM11G18970, OGLUM06G20240, OGLUM05G11850, OGLUM08G15250, OGLUM02G24630, OGLUM12G09550, OGLUM06G06060, OGLUM06G06640, OGLUM06G13670, OGLUM10G16680, OGLUM02G06600, OGLUM12G07290, EPlOGLuG00000002778, OGLUM02G00780, OGLUM10G10880, OGLUM01G45650, OGLUM04G12940, EPlOGLuG00000001270, OGLUM03G01970, OGLUM01G19470, OGLUM08G20050, OGLUM04G09820,
OGLUM03G17440, OGLUM11G19250, OGLUM01G11620, OGLUM03G09420, OGLUM09G13370, OGLUM09G01440, EPlOGLuG00000002057, OGLUM05G21850, OGLUM01G46330, OGLUM06G17730, OGLUM02G38530, OGLUM07G14410, OGLUM06G26190, OGLUM11G07190, OGLUM03G28780, OGLUM04G04690, EPlOGLuG00000000436, OGLUM10G11730, OGLUM01G12320, OGLUM01G24490, OGLUM07G25230, OGLUM01G15970, OGLUM01G30030, OGLUM04G07050, OGLUM02G34880,
OGLUM01G02390, OGLUM01G29380, OGLUM08G02040, EPlOGLuG00000002428, OGLUM07G19610, OGLUM02G00420, EPlOGLuG00000001266, OGLUM04G29960, OGLUM01G38340, OGLUM11G01380, OGLUM10G10220, EPlOGLuG00000001671, OGLUM03G20710, OGLUM11G04610, OGLUM05G25750, OGLUM01G07000, OGLUM07G03720, OGLUM01G09080, OGLUM03G04480, OGLUM08G20900, OGLUM07G04140, OGLUM04G19550, OGLUM04G21960, OGLUM02G05420, OGLUM01G24520,
EPlOGLuG00000003280, OGLUM01G30010, EPlOGLuG00000003165, OGLUM06G18310, OGLUM02G25490, OGLUM06G05130, OGLUM03G34900, OGLUM11G14000, OGLUM03G09800, OGLUM06G05210, OGLUM01G03020, OGLUM11G05920, OGLUM08G23240, OGLUM03G32000, OGLUM05G26310, OGLUM02G13290, OGLUM04G01340, OGLUM03G21200, OGLUM06G06390, OGLUM08G04690, OGLUM09G11060, OGLUM02G03940, OGLUM09G08610, EPlOGLuG00000002037, OGLUM05G18820,
OGLUM01G34100, OGLUM01G37840, OGLUM04G09550, OGLUM07G00880, OGLUM03G04230, OGLUM03G16600, OGLUM09G10720, OGLUM01G39200, OGLUM11G08920, OGLUM07G07160, OGLUM05G11590, OGLUM04G18430, OGLUM10G06970, OGLUM10G14590, OGLUM09G12030, OGLUM01G37260, OGLUM07G24280, OGLUM12G22060, OGLUM10G18000, OGLUM03G22560, OGLUM03G27370, OGLUM08G14230, OGLUM07G11520, OGLUM08G22980, OGLUM04G03980,
EPlOGLuG00000002476, OGLUM04G30880, OGLUM02G32590, OGLUM03G20840

Regulon: OGLUM02G28780 targets
